Inorganic Ion Transport and Metabolism in Novosphingobium lindaniclasticum LE124
Subsystem of EMBL GEMs Novosphingobium lindaniclasticum LE124, a genome-scale metabolic model of Novosphingobium lindaniclasticum LE124. It holds 42 reactions and 38 genes.
The model file names no subsystems; reactions are grouped by the subsystem or pathway that their identifiers have in BiGG, VMH, KEGG or MetaCyc, so a group may be only a fragment of its pathway.

reaction | equation | compartment | EC | gene rule | PMID
ASR: Arsenate reductase | Arsenate + 2 Reduced glutathione => Arsenite + Oxidized glutathione + H2O | cytosol | 1.20.4.1 | WP_021232232.1 | -
CLt3_2pp: Chloride transport out via proton antiport (2:1) (periplasm) | H+ [cytosol] + 2 Chloride [periplasm] => 2 Chloride [cytosol] + H+ [periplasm] | several | - | WP_031342105.1 | -
CU1Opp: Cuprous Oxidase (Cu+1) | 4 Cu+ + 4 H+ + O2 => 4 Cu2+ + 2 H2O | periplasm | 1.16.3 | WP_020820522.1 or WP_081673841.1 | -
CU2tpp: Copper transport in via permease (no H+) | Cu2+ [periplasm] => Cu2+ [cytosol] | several | - | WP_021234810.1 | -
CU2abcpp: Copper (Cu+2) ABC transporter (periplasm) | ATP [cytosol] + Cu2+ [cytosol] + H2O [cytosol] => ADP [cytosol] + H+ [cytosol] + Phosphate [cytosol] + Cu2+ [periplasm] | several | 3.6.3.4 | WP_021232293.1 or WP_052018372.1 | -
FDMO2: FMNH2-dependent monooxygenase (methanesulfonate) | Reduced FMN + Methanesulfonate + O2 => Formaldehyde + FMN + H+ + H2O + Sulfite | cytosol | 1.14.14.5 | WP_031342371.1 | -
HG2abcpp: Mercury (Hg+2) ABC transporter (periplasm) | ATP [cytosol] + H2O [cytosol] + Hg2+ [cytosol] => ADP [cytosol] + H+ [cytosol] + Phosphate [cytosol] + Hg2+ [periplasm] | several | - | WP_021232293.1 | -
HG2t3pp: Mercury (Hg+2) transport out via proton antiport (periplasm) | Hg2+ [cytosol] + H+ [periplasm] => H+ [cytosol] + Hg2+ [periplasm] | several | - | WP_021233856.1 | -
MG2uabcpp: Magnesium (Mg+2) ABC transporter (ubtake, periplasm) | ATP [cytosol] + H2O [cytosol] + Magnesium [periplasm] => ADP [cytosol] + H+ [cytosol] + Magnesium [cytosol] + Phosphate [cytosol] | several | 3.6.3.2 | WP_021233348.1 or WP_021234663.1 | -
MOBDabcpp: Molybdate transport via ABC system (periplasm) | ATP [cytosol] + H2O [cytosol] + Molybdate [periplasm] => ADP [cytosol] + H+ [cytosol] + Molybdate [cytosol] + Phosphate [cytosol] | several | 3.6.3.29 | (WP_021235784.1 and WP_021235785.1 and WP_021235786.1) or (WP_021232133.1 and WP_021232135.1 and WP_031341313.1 and WP_081673849.1) | -
NAt3_2pp: Sodium proton antiporter (H:NA is 2) (periplasm) | Sodium [cytosol] + 2 H+ [periplasm] => 2 H+ [cytosol] + Sodium [periplasm] | several | - | WP_031341266.1 | -
NAt3pp: Sodium transport out via proton antiport (cytoplasm to periplasm) | Sodium [cytosol] + H+ [periplasm] => H+ [cytosol] + Sodium [periplasm] | several | - | WP_021232112.1 or WP_021232557.1 or WP_040713234.1 or WP_081674031.1 | -
NH4tpp: Ammonia reversible transport (periplasm) | Ammonium [periplasm] <=> Ammonium [cytosol] | several | - | WP_021232712.1 (can also be spontaneous) | -
NI2abcpp: Nickle (Ni+2) ABC transporter (periplasm) | ATP [cytosol] + H2O [cytosol] + Nickel [cytosol] => ADP [cytosol] + H+ [cytosol] + Phosphate [cytosol] + Nickel [periplasm] | several | 3.6.3.24 | WP_021232293.1 | -
NI2t3pp: Nickle (Ni+2) transport out via proton antiport (periplasm) | Nickel [cytosol] + H+ [periplasm] => H+ [cytosol] + Nickel [periplasm] | several | - | WP_021233856.1 or WP_021235005.1 or WP_031342863.1 | -
O2tpp: O2 transport via diffusion (periplasm) | O2 [periplasm] <=> O2 [cytosol] | several | - | none (spontaneous) | -
PIt2rpp: Phosphate reversible transport via symport (periplasm) | H+ [periplasm] + Phosphate [periplasm] <=> H+ [cytosol] + Phosphate [cytosol] | several | - | WP_021232646.1 or WP_021233518.1 | -
SALCHS4FEabcpp: Salmochelin S4 Fe III transport via ABC system periplasm | ATP [cytosol] + H2O [cytosol] + Salmochelin-S4-Fe-III [periplasm] => ADP [cytosol] + H+ [cytosol] + Phosphate [cytosol] + Salmochelin-S4-Fe-III [cytosol] | several | - | - | -
SALCHS4FER1: Salmochelin S4 Fe III reduction Fe III unloading | FADH2 + 2 Salmochelin-S4-Fe-III => FAD + 2 Fe2+ + 2 H+ + 2 Salmochelin-S4 | cytosol | - | - | -
FE2t3pp: Iron (Fe+2) transport out via proton antiport (periplasm) | Fe2+ [cytosol] + H+ [periplasm] => H+ [cytosol] + Fe2+ [periplasm] | several | - | WP_021233856.1 | -
FE2abcpp: Iron (II) transport via ABC system (periplasm) | ATP [cytosol] + H2O [cytosol] + Fe2+ [periplasm] => ADP [cytosol] + Fe2+ [cytosol] + H+ [cytosol] + Phosphate [cytosol] | several | - | WP_021232683.1 or WP_031341401.1 | -
FE2tpp: Iron (+2) transport in via permease (no H+) | Fe2+ [periplasm] => Fe2+ [cytosol] | several | - | WP_021234810.1 | -
FEROpp: Ferroxidase | 4 Fe2+ + 4 H+ + O2 => 4 Fe3+ + 2 H2O | periplasm | 1.16.3.1 | WP_020820522.1 or WP_081673841.1 | -
SALCHS4tex: Salmochelin S4 transport secretion periplasm | H+ [periplasm] + Salmochelin-S4 [periplasm] => H+ [cytosol] + Salmochelin-S4 [extracellular space] | several | - | - | -
SULabcpp: Sulfate transport via ABC system (periplasm) | ATP [cytosol] + H2O [cytosol] + Sulfate [periplasm] => ADP [cytosol] + H+ [cytosol] + Phosphate [cytosol] + Sulfate [cytosol] | several | 3.6.3.25 | (WP_021235784.1 and WP_021235785.1 and WP_021235786.1) or (WP_021232133.1 and WP_021232135.1 and WP_031341313.1 and WP_081673849.1) | -
TSULabcpp: Thiosulfate transport via ABC system (periplasm) | ATP [cytosol] + H2O [cytosol] + Thiosulfate [periplasm] => ADP [cytosol] + H+ [cytosol] + Phosphate [cytosol] + Thiosulfate [cytosol] | several | 3.6.3.25 | WP_021232133.1 and WP_021232135.1 and WP_031341313.1 and WP_081673849.1 | -
CD2abcpp: Cadmium (Cd+2) ABC transporter (periplasm) | ATP [cytosol] + Cadmium [cytosol] + H2O [cytosol] => ADP [cytosol] + H+ [cytosol] + Phosphate [cytosol] + Cadmium [periplasm] | several | 3.6.3.46 | WP_021232293.1 | -
CD2tpp: Cadmium (+2) transport in via permease (no H+) | Cadmium [periplasm] => Cadmium [cytosol] | several | - | WP_021234810.1 | -
CD2t3pp: Cadmium (Cd+2) transport out via proton antiport (periplasm) | Cadmium [cytosol] + H+ [periplasm] => H+ [cytosol] + Cadmium [periplasm] | several | - | WP_021233856.1 or WP_021235005.1 or WP_031342863.1 | -
COBALT2abcpp: Cobalt (Co+2) ABC transporter (periplasm) | ATP [cytosol] + Co2+ [cytosol] + H2O [cytosol] => ADP [cytosol] + H+ [cytosol] + Phosphate [cytosol] + Co2+ [periplasm] | several | - | WP_021232293.1 | -
COBALT2tpp: Cobalt transport in via permease (no H+) | Co2+ [periplasm] => Co2+ [cytosol] | several | - | WP_021234810.1 | -
COBALT2t3pp: Cobalt (Co+2) transport out via proton antiport (periplasm) | Co2+ [cytosol] + H+ [periplasm] => H+ [cytosol] + Co2+ [periplasm] | several | - | WP_021233856.1 or WP_021235005.1 or WP_031342863.1 | -
Kabcpp: Potassium ABC transporter (periplasm) | ATP [cytosol] + H2O [cytosol] + Potassium [periplasm] => ADP [cytosol] + H+ [cytosol] + Potassium [cytosol] + Phosphate [cytosol] | several | 3.6.3.12 | WP_021232650.1 and WP_031341497.1 and WP_052018315.1 | -
Kt3pp: Potassium transport out via proton antiport (periplasm) | Potassium [cytosol] + H+ [periplasm] => H+ [cytosol] + Potassium [periplasm] | several | - | WP_021232112.1 or WP_021232177.1 or WP_021232384.1 or WP_031342117.1 or WP_040713234.1 or WP_081674031.1 | -
Kt2pp: Potassium transport in via proton symport (periplasm) | H+ [periplasm] + Potassium [periplasm] => H+ [cytosol] + Potassium [cytosol] | several | - | WP_021232275.1 | -
MN2t3pp: Manganese (Mn+2) transport out via proton antiport (periplasm) | Mn2+ [cytosol] + H+ [periplasm] => H+ [cytosol] + Mn2+ [periplasm] | several | - | WP_021233856.1 or WP_021235005.1 or WP_031342863.1 | -
MN2tpp: Manganese transport in via permease (no H+) | Mn2+ [periplasm] => Mn2+ [cytosol] | several | - | WP_021234810.1 | -
NO2t2rpp: Nitrite transport in via proton symport, reversible (periplasm) | H+ [periplasm] + Nitrite [periplasm] <=> H+ [cytosol] + Nitrite [cytosol] | several | - | WP_021234766.1 | -
NO3t7pp: Nitrate transport in via nitrite antiport (periplasm) | Nitrite [cytosol] + Nitrate [periplasm] => Nitrate [cytosol] + Nitrite [periplasm] | several | - | - | -
ZN2abcpp: Zinc (Zn+2) ABC transporter, efflux (periplasm) | ATP [cytosol] + H2O [cytosol] + Zinc [cytosol] => ADP [cytosol] + H+ [cytosol] + Phosphate [cytosol] + Zinc [periplasm] | several | 3.6.3.5 | WP_021232293.1 | -
ZN2tpp: Zinc transport in via permease (no H+) | Zinc [periplasm] => Zinc [cytosol] | several | - | WP_021234810.1 | -
ZN2t3pp: Zinc (Zn+2) transport out via proton antiport (periplasm) | Zinc [cytosol] + H+ [periplasm] => H+ [cytosol] + Zinc [periplasm] | several | - | WP_021233856.1 or WP_021235005.1 or WP_031342863.1 | -

Genes: WP_021232232.1, WP_021232293.1, WP_021233856.1, WP_021235005.1, WP_031342863.1, WP_021234810.1, WP_031342105.1, WP_020820522.1, WP_081673841.1, WP_052018372.1, WP_031342371.1, WP_021232683.1, WP_031341401.1, WP_021232650.1, WP_031341497.1, WP_052018315.1, WP_021232275.1, WP_021232112.1, WP_021232177.1, WP_021232384.1, WP_031342117.1, WP_040713234.1, WP_081674031.1, WP_021233348.1, WP_021234663.1, WP_021235784.1, WP_021235785.1, WP_021235786.1, WP_021232133.1, WP_021232135.1, WP_031341313.1, WP_081673849.1, WP_031341266.1, WP_021232557.1, WP_021232712.1, WP_021234766.1, WP_021232646.1, WP_021233518.1